Organism: Pan paniscus
Source: Rat Genome Database Pathway Ontology annotations
Evidence codes: ISO sequence orthology

Genes annotated directly: ISO from SMPDB (4):
AGTR1 REN ACE AGT

Pathway: irbesartan pharmacodynamics pathway
The pathway of irbesartan-target interaction and of the biochemical or physiological responses to drug. The drug is an antagonist of the angiotensin II receptor type 1. Genetic variations can cause differences in the response of the organism to the drug.
Identifier: PW:0001984
Parent terms: is a irbesartan drug pathway
